# Quorum sensing - Enterobacter ludwigii EcWSU1
KEGG pathway eec02024
Organism: Enterobacter ludwigii EcWSU1 (Prokaryotes > Bacteria > Enterobacteria > Enterobacter)
The steps and any description are KEGG's general ones. This genome's genes are matched to them by orthology.
Class: Cellular Processes > Cellular community - prokaryotes

Quorum sensing (QS) is a regulatory system that allows bacteria to share information about cell density and adjust gene expression accordingly. All QS bacteria produce and release chemical signal molecules called autoinducers (AIs) that increase in concentration as a function of cell density. The most commonly studied AIs belong to one of the following three categories: acylated homoserine lactones, also referred to as AI-1, used by Gram-negative bacteria; peptide signals, used by Gram-positive bacteria; and AI-2, used by both Gram-negative and Gram-positive bacteria. QS can be divided into at least 4 steps: production of AIs by the bacterial cell; release of AIs, either actively or passively, into the surrounding environment; recognition of AIs by specific receptors; and leading to changes in gene regulation once they exceed a threshold concentration. The processes controlled by QS include virulence, competence, conjugation, antibiotic production, motility, sporulation, and biofilm formation.

[Interactions and regulation (reference wiring, genes placed by orthology)]
* qseC activates qseB, kdpE and yfhA by phosphorylation.
* qseB induces expression of flhD and flhC.
* yfhK activates yfhA by phosphorylation.
* luxS is linked to R-THMF (relation type not given).
* R-THMF is linked to lsrR (relation type not given).
* lsrR represses expression of lsrA, lsrB, lsrC, lsrD, lsrF, lsrG, lsrK and lsrR.
* paaF is linked to gmr via cis-2-Dodecenoic acid.
* gmr acts indirectly on EcWSU1_02111 [bapA]/EcWSU1_03455 [bapA].
* crp induces expression of zur.

[Genes]
* luxS (EcWSU1_03502): S-ribosylhomocysteine lyase [K07173; EC 4.4.1.21]
* hfq (EcWSU1_00372): Hfq [K03666]
* trpE (EcWSU1_02518): Anthranilate synthase component 1 [K01657; EC 4.1.3.27]
* aroH (EcWSU1_01836): Phospho-2-dehydro-3-deoxyheptonate aldolase, Trp-sensitive [K01626; EC 2.5.1.54]
* aroG (EcWSU1_01297): Phospho-2-dehydro-3-deoxyheptonate aldolase, Phe-sensitive [K01626; EC 2.5.1.54]
* aroF (EcWSU1_03410): Phospho-2-dehydro-3-deoxyheptonate aldolase, Tyr-sensitive [K01626; EC 2.5.1.54]
* qseC (EcWSU1_03807): Sensor protein qseC [K07645; EC 2.7.13.3]
* qseB (EcWSU1_03806): Transcriptional regulatory protein qseB [K07666]
* yfhK (EcWSU1_03365): Putative sensor-like histidine kinase yfhK [K07711; EC 2.7.13.3]
* yfhA (EcWSU1_03363): YfhA [K07715]
* flhD (EcWSU1_02824): Transcriptional activator FlhD [K02403]
* flhC (EcWSU1_02823): Flagellar transcriptional activator flhC [K02402]
* kdpE (EcWSU1_01255): KDP operon transcriptional regulatory protein kdpE [K07667]
* sdiA (EcWSU1_02857): Regulatory protein SdiA [K07782]
* lsrB (EcWSU1_03895): Autoinducer 2-binding protein lsrB [K10555]
* lsrC (EcWSU1_03897): Autoinducer 2 import system permease protein lsrC [K10556]
* lsrD (EcWSU1_03896): Autoinducer 2 import system permease protein lsrD [K10557]
* lsrA (EcWSU1_03898): Autoinducer 2 import ATP-binding protein LsrA [K10558]
* lsrK (EcWSU1_03900): Autoinducer 2 kinase LsrK [K11216; EC 2.7.1.189]
* lsrR (EcWSU1_03899): Transcriptional regulator lsrR [K11531]
* lsrF (EcWSU1_03894): LsrF [K08321; EC 2.3.1.245]
* lsrG (EcWSU1_03893): Autoinducer 2-degrading protein lsrG [K11530; EC 5.3.1.32]
* rhiA (EcWSU1_03857): Protein rhiA [K20268]
* ydcS (EcWSU1_02402): Putative ABC transporter periplasmic-binding protein ydcS [K02055]
* ydcV (EcWSU1_02399): Inner membrane ABC transporter permease protein ydcV [K02053]
* ydcU (EcWSU1_02400): Inner membrane ABC transporter permease protein ydcU [K02054]
* ydcT (EcWSU1_02401): YdcT [K02052]
* livJ (EcWSU1_02844): Leu/Ile/Val-binding protein-like protein 1 [K01999]
* livK (EcWSU1_04236): Leucine-specific-binding protein [K01999]
* livJ (EcWSU1_04239): Leu/Ile/Val-binding protein [K01999]
* livH (EcWSU1_02845): High-affinity branched-chain amino acid transport system permease protein livH [K01997]
* livH (EcWSU1_04234): High-affinity branched-chain amino acid transport system permease protein livH [K01997]
* braE (EcWSU1_02846): High-affinity branched-chain amino acid transport system permease protein BraE [K01998]
* livM (EcWSU1_04233): High-affinity branched-chain amino acid transport system permease protein livM [K01998]
* braF (EcWSU1_02847): High-affinity branched-chain amino acid transport ATP-binding protein BraF [K01995]
* livG (EcWSU1_04232): High-affinity branched-chain amino acid transport ATP-binding protein LivG [K01995]
* livF (EcWSU1_02848): High-affinity branched-chain amino acid transport ATP-binding protein LivF [K01996]
* livF (EcWSU1_04231): High-affinity branched-chain amino acid transport ATP-binding protein LivF [K01996]
* attM (EcWSU1_02559): N-acyl homoserine lactonase AttM [K13075; EC 3.1.1.81]
* rcsA (EcWSU1_02892): Colanic acid capsular biosynthesis activation protein A [K07781]
* paaF (EcWSU1_02495): Enoyl-CoA Hydratase [K13816]
* gmr (EcWSU1_02494): Cyclic di-GMP phosphodiesterase Gmr [K14051; EC 3.1.4.52]
* EcWSU1_02111: hypothetical protein [K20276]
* EcWSU1_03455: hypothetical protein [K20276]
* fadD (EcWSU1_02730): Long-chain-fatty-acid--CoA ligase [K01897; EC 6.2.1.3]
* crp (EcWSU1_04156): Catabolite gene activator [K10914]
* zur (EcWSU1_00264): Zinc uptake regulation protein [K09823]
* gmuG (EcWSU1_01733): Mannan endo-1,4-beta-mannosidase [K01218; EC 3.2.1.78]
* ribA (EcWSU1_02504): GTP cyclohydrolase-2 [K01497; EC 3.5.4.25]
* ribD (EcWSU1_00936): Riboflavin biosynthesis protein RibD [K11752; EC 3.5.4.26, 1.1.1.193]
* EcWSU1_02092: hypothetical protein [K09936]
* EcWSU1_02093: hypothetical protein [K09936]
* ydcZ (EcWSU1_02390): Inner membrane protein ydcZ [K09936]
* oprM (EcWSU1_02102): Outer membrane protein oprM [K18139]
* oprM (EcWSU1_00059): Outer membrane protein oprM [K18139]
* oppA (EcWSU1_02586): Periplasmic oligopeptide-binding protein [K15580]
* oppA (EcWSU1_01555): Periplasmic oligopeptide-binding protein [K15580]
* mppA (EcWSU1_02453): Periplasmic murein peptide-binding protein [K15580]
* oppB (EcWSU1_02585): Oligopeptide transport system permease protein oppB [K15581]
* oppC (EcWSU1_02584): Oligopeptide transport system permease protein oppC [K15582]
* oppD (EcWSU1_02583): Oligopeptide transport ATP-binding protein OppD [K15583]
* oppF (EcWSU1_02582): Oligopeptide transport ATP-binding protein OppF [K10823]
* ddpA (EcWSU1_02292): putative D,D-dipeptide-binding periplasmic protein ddpA [K02035]
* gsiB (EcWSU1_00830): Glutathione-binding protein gsiB [K02035]
* ddpB (EcWSU1_02293): putative D,D-dipeptide transport system permease protein ddpB [K02033]
* yliC (EcWSU1_00831): Putative peptide transport system permease protein [K02033]
* ddpC (EcWSU1_02294): putative D,D-dipeptide transport system permease protein ddpC [K02034]
* dppC (EcWSU1_00832): Dipeptide transport system permease protein dppC [K02034]
* ddpD (EcWSU1_02295): putative D,D-dipeptide transport ATP-binding protein DdpD [K02031]
* appD (EcWSU1_00828): Oligopeptide transport ATP-binding protein AppD [K02031]
* ddpF (EcWSU1_02296): putative D,D-dipeptide transport ATP-binding protein DdpF [K02032]
* appF (EcWSU1_00829): Oligopeptide transport ATP-binding protein AppF [K02032]
* oxaA (EcWSU1_04545): Inner membrane protein oxaA [K03217]
* secE (EcWSU1_00205): Preprotein translocase subunit secE [K03073]
* secG (EcWSU1_03976): Protein-export membrane protein secG [K03075]
* secY (EcWSU1_04101): Preprotein translocase subunit secY [K03076]
* yajC (EcWSU1_00928): UPF0092 membrane protein yajC [K03210]
* secA (EcWSU1_00712): Protein translocase subunit secA [K03070; EC 7.4.2.8]
* ftsY (EcWSU1_04244): Cell division protein ftsY [K03110]
* secB (EcWSU1_00130): Protein-export protein secB [K03071]
* ffh (EcWSU1_03421): Signal recognition particle protein [K03106; EC 3.6.5.4]

[Compounds on the reference map, across all species]
Oxygen; Orthophosphate; Sulfate; Succinate semialdehyde; 4-Aminobutanoate; L-Noradrenaline; L-Adrenaline; L-Fucose; N-Butyryl-L-homoserine lactone; N-(3-Oxooctanoyl)homoserine lactone; N-Heptanoylhomoserine lactone; N-(3-Hydroxy-7-cis-tetradecenoyl)homoserine lactone; 2-Heptyl-3-hydroxy-quinolone; AI-2; 3',5'-Cyclic diGMP; CAI-1; N-Acyl-L-homoserine lactone; cis-11-Methyl-2-dodecenoic acid; 2-Heptyl-4(1H)-quinolone; N-(4-Coumaroyl)-L-homoserine lactone; (4S)-4-Hydroxy-5-phosphooxypentane-2,3-dione; N-(3-Hydroxybutanoyl)-L-homoserine lactone; N-Hexanoyl-L-homoserine lactone; N-(3-Oxohexanoyl)-L-homoserine lactone; N-Octanoyl-L-homoserine lactone; N-3-Hydroxyoctanoyl-L-homoserine lactone; N-3-Oxo-dodecanoyl-L-homoserine lactone; cis-2-Dodecenoic acid; AIP-1; CSP; CSP; Blp; SHP2; SHP3; cCF10; iCF10; cAD1; iAD1; ComX pheromone; PhrA pentapeptide; PhrC pentapeptide; PhrE pentapeptide; PhrF pentapeptide; PhrG pentapeptide; PhrH pentapeptide; PhrK pentapeptide; NprX peptide; PapR peptide; AIP-2; AIP-3; AIP-4; AgrD peptide; AgrD1 peptide; GBAP; R-THMF

[Related pathways]
* Flagellar assembly
